Glycosylphosphatidylinositol-anchor biosynthesis in Ancylostoma duodenale

Class: Glycolipid biosynthesis. Proteins placed by automatic annotation (unreviewed entries).

Other members. Genes: ANCDUO_25332 (A0A0C2C4P3), ANCDUO_20754 (A0A0C2CH87), ANCDUO_13294 (A0A0C2CJB3), ANCDUO_15873 (A0A0C2CVT0), ANCDUO_13767 (A0A0C2D1Y6), ANCDUO_21971 (A0A0C2FMN4), ANCDUO_21793 (A0A0C2FTA1), ANCDUO_17332 (A0A0C2FVE6), ANCDUO_14907 (A0A0C2G7S8), ANCDUO_10287 (A0A0C2GR82), ANCDUO_07390 (A0A0C2GTK1), ANCDUO_03159 (A0A0C2H4P6)
